Heme O biosynthesis in Lentzea jiangxiensis

Class: Porphyrin-containing compound metabolism. Proteins placed by automatic annotation (unreviewed entries).

Sub-pathway: heme O from protoheme
Step 1 of 1: heme o synthase (EC 2.5.1.141). Genes: ctaB (SAMN05421507_12945, A0A1H0X204)
  heme b + (2E,6E)-farnesyl diphosphate + H2O = Fe(II)-heme o + diphosphate [RHEA:28070]
